Pathway: C5-Branched dibasic acid metabolism - Jatrophihabitans sp. GAS493
KEGG pathway jat00660
Organism: Jatrophihabitans sp. GAS493 (Prokaryotes > Bacteria > Actinomycetota > Jatrophihabitans)
The steps and any description are KEGG's general ones. This genome's genes are matched to them by orthology.
Only part of this genome's gene assignments is listed here.
Class: Metabolism > Carbohydrate metabolism

## Reactions
* (R)-2-Methylmalate <=> 2-Methylmaleate. (R)-2-Methylmalate <=> 2-Methylmaleate + H2O (R03896, EC 4.2.1.35). Catalysed by 3-isopropylmalate/(R)-2-methylmalate dehydratase small subunit: SAMN05892883_2697.
* 2-Methylmaleate <=> D-erythro-3-Methylmalate. 2-Methylmaleate + H2O <=> D-erythro-3-Methylmalate (R03898, EC 4.2.1.35). Catalysed by 3-isopropylmalate/(R)-2-methylmalate dehydratase small subunit: SAMN05892883_2697.
